Galactose metabolism in Weizmannia acidilactici

Class: Carbohydrate metabolism. Proteins placed by automatic annotation (unreviewed entries).

Member: galactokinase (EC 2.7.1.6). Genes: galK (BpJC7_00460, A0A5J4JA64)
  alpha-D-galactose + ATP = alpha-D-galactose 1-phosphate + ADP + H(+) [RHEA:13553]
Member: UDP-glucose--hexose-1-phosphate uridylyltransferase (EC 2.7.7.12). Genes: galT (BpJC7_00480, A0A5J4JDV4)
  alpha-D-galactose 1-phosphate + UDP-alpha-D-glucose = alpha-D-glucose 1-phosphate + UDP-alpha-D-galactose [RHEA:13989]
Member: UDP-glucose 4-epimerase (EC 5.1.3.2). Genes: galE (BpJC7_00470, A0A5J4JIC1)
  UDP-alpha-D-glucose = UDP-alpha-D-galactose [RHEA:22168]
